Spermidine biosynthesis in Actinacidiphila oryziradicis

Class: Amine and polyamine biosynthesis. Proteins placed by automatic annotation (unreviewed entries).

Sub-pathway: spermidine from putrescine
Step 1 of 1: spermidine synthase (EC 2.5.1.16). Genes: speE (FCI23_13110, A0A4U0SMT9)
  S-adenosyl 3-(methylsulfanyl)propylamine + putrescine = S-methyl-5'-thioadenosine + spermidine + H(+) [RHEA:12721]
